# One carbon pool by folate - Corynebacterium heidelbergense
KEGG pathway chei00670
Organism: Corynebacterium heidelbergense (Prokaryotes > Bacteria > Actinomycetota > Corynebacterium)
Projected from a reference pathway through KEGG orthologs, so not all of it need apply to this organism.
Class: Metabolism > Metabolism of cofactors and vitamins

## C1-unit interconversion, prokaryotes (module M00140, complete in this genome)
(1) Tetrahydrofolate <=> 5,10-Methylenetetrahydrofolate. 5,10-Methylenetetrahydrofolate + Glycine + H2O <=> Tetrahydrofolate + L-Serine (R00945, EC 2.1.2.1). Catalysed by glycine hydroxymethyltransferase: glyA1 (CHEID_07655).
(2) 5,10-Methylenetetrahydrofolate <=> 5,10-Methenyltetrahydrofolate. 5,10-Methylenetetrahydrofolate + NADP+ <=> 5,10-Methenyltetrahydrofolate + NADPH (R01220, EC 1.5.1.5). Catalysed by methylenetetrahydrofolate dehydrogenase (NADP+) / methenyltetrahydrofolate cyclohydrolase: folD (CHEID_08635).
(3) 5,10-Methenyltetrahydrofolate <=> 10-Formyltetrahydrofolate. 5,10-Methenyltetrahydrofolate + H2O <=> 10-Formyltetrahydrofolate + H+ (R01655, EC 3.5.4.9). Catalysed by methylenetetrahydrofolate dehydrogenase (NADP+) / methenyltetrahydrofolate cyclohydrolase: folD.
(4) 10-Formyltetrahydrofolate <=> Tetrahydrofolate. Tetrahydrofolate + Formate + ATP <=> ADP + Orthophosphate + 10-Formyltetrahydrofolate (R00943, EC 6.3.4.3). Catalysed by formate--tetrahydrofolate ligase: fhs (CHEID_04655).

## Betaine biosynthesis, choline => betaine (module M00555, complete in this genome)
(1) Choline => Betaine aldehyde. Choline + Acceptor <=> Betaine aldehyde + Reduced acceptor (R01025, EC 1.1.99.1). Catalysed by choline dehydrogenase: betA (CHEID_06185).
(2) Betaine aldehyde => Betaine. Betaine aldehyde + NAD+ + H2O <=> Betaine + NADH + 2 H+ (R02565, EC 1.2.1.8). Catalysed by betaine-aldehyde dehydrogenase: gbsA (CHEID_06170). Alternatively: Betaine aldehyde + NADP+ + H2O <=> Betaine + NADPH + 2 H+ (R02566, EC 1.2.1.8). Catalysed by betaine-aldehyde dehydrogenase: gbsA.

## Methionine degradation (module M00035, partly present)
(1) L-Methionine => S-Adenosyl-L-methionine. Orthophosphate + Diphosphate + S-Adenosyl-L-methionine <=> ATP + L-Methionine + H2O (R00177, EC 2.5.1.6). Catalysed by S-adenosylmethionine synthetase: metK (CHEID_05265).
(2) S-Adenosyl-L-methionine => S-Adenosyl-L-homocysteine. Reaction R04858. No gene is listed for this step.
(3) S-Adenosyl-L-homocysteine => L-Homocysteine. S-Adenosyl-L-homocysteine + H2O <=> Adenosine + L-Homocysteine (R00192, EC 3.13.2.1). Catalysed by adenosylhomocysteinase: ahcY (CHEID_08290).
(4) L-Serine + L-Homocysteine => L-Cystathionine. Reaction R01290. No gene is listed for this step.

## Further reactions
Tetrahydrofolate <=> 5,10-Methylenetetrahydrofolate. [Protein]-S8-aminomethyldihydrolipoyllysine + Tetrahydrofolate <=> Dihydrolipoylprotein + 5,10-Methylenetetrahydrofolate + Ammonia (R04125, EC 2.1.2.10). Catalysed by glycine cleavage system T protein (aminomethyltransferase): gcvT (CHEID_01090).
5,10-Methylenetetrahydrofolate <=> Dihydrofolate. dUMP + 5,10-Methylenetetrahydrofolate <=> Dihydrofolate + dTMP (R02101, EC 2.1.1.45). Catalysed by thymidylate synthase: thyA (CHEID_02575).
Dihydrofolate <=> Tetrahydrofolate. Tetrahydrofolate + NAD+ <=> Dihydrofolate + NADH + H+ (R00936, EC 1.5.1.3). Catalysed by dihydrofolate reductase: folA (CHEID_02570).
Dihydrofolate <=> Tetrahydrofolate. Tetrahydrofolate + NADP+ <=> Dihydrofolate + NADPH + H+ (R00939, EC 1.5.1.3). Catalysed by dihydrofolate reductase: folA.
5,10-Methylenetetrahydrofolate <=> Tetrahydrofolate. 5,10-Methylenetetrahydrofolate + dUMP + NADPH + H+ <=> Tetrahydrofolate + dTMP + NADP+ (R06613, EC 2.1.1.148). Catalysed by thymidylate synthase (FAD): thyX1 (CHEID_02355), thyX2 (CHEID_05860).
5,10-Methylenetetrahydrofolate => 5-Methyltetrahydrofolate. 5-Methyltetrahydrofolate + NAD+ <=> 5,10-Methylenetetrahydrofolate + NADH + H+ (R07168, EC 1.5.1.54). Catalysed by methylenetetrahydrofolate reductase (NADH): metF (CHEID_04030).
5,10-Methenyltetrahydrofolate => Folinic acid. Folinic acid <=> 5,10-Methenyltetrahydrofolate + H2O (R02300, EC 2.1.2.10). Catalysed by glycine cleavage system T protein (aminomethyltransferase): gcvT.
Folinic acid => 5,10-Methenyltetrahydrofolate. ATP + Folinic acid + H+ <=> ADP + Orthophosphate + 5,10-Methenyltetrahydrofolate (R02301, EC 6.3.3.2). Catalysed by 5-formyltetrahydrofolate cyclo-ligase: CHEID_07990.
5,10-Methenyltetrahydrofolate => Tetrahydrofolate. 5'-Phosphoribosylglycinamide + 5,10-Methenyltetrahydrofolate + H2O <=> 5'-Phosphoribosyl-N-formylglycinamide + Tetrahydrofolate (R04326, EC 2.1.2.2). Catalysed by phosphoribosylglycinamide formyltransferase 1: purN (CHEID_08080).
10-Formyltetrahydrofolate <=> Tetrahydrofolate. 10-Formyltetrahydrofolate + 5'-Phosphoribosylglycinamide <=> Tetrahydrofolate + 5'-Phosphoribosyl-N-formylglycinamide (R04325, EC 2.1.2.2). Catalysed by phosphoribosylglycinamide formyltransferase 1: purN.
10-Formyltetrahydrofolate <=> Tetrahydrofolate. 10-Formyltetrahydrofolate + 1-(5'-Phosphoribosyl)-5-amino-4-imidazolecarboxamide <=> Tetrahydrofolate + 1-(5'-Phosphoribosyl)-5-formamido-4-imidazolecarboxamide (R04560, EC 2.1.2.3). Catalysed by phosphoribosylaminoimidazolecarboxamide formyltransferase / IMP cyclohydrolase: purH (CHEID_08075).
Folate => Tetrahydrofolate. Tetrahydrofolate + 2 NAD+ <=> Folate + 2 NADH + 2 H+ (R00937, EC 1.5.1.3). Catalysed by dihydrofolate reductase: folA.
Folate => Tetrahydrofolate. Tetrahydrofolate + 2 NADP+ <=> Folate + 2 NADPH + 2 H+ (R00940, EC 1.5.1.3). Catalysed by dihydrofolate reductase: folA.
Folate <=> Dihydrofolate. Dihydrofolate + NAD+ <=> Folate + NADH + H+ (R02235, EC 1.5.1.3). Catalysed by dihydrofolate reductase: folA.
Folate <=> Dihydrofolate. Dihydrofolate + NADP+ <=> Folate + NADPH + H+ (R02236, EC 1.5.1.3). Catalysed by dihydrofolate reductase: folA.

## Other genes on the map
gcvP (CHEID_01085): Glycine dehydrogenase (decarboxylating) [K00281; EC 1.4.4.2]
lpd (CHEID_09615): Dihydrolipoyl dehydrogenase [K00382; EC 1.8.1.4]
gcvH (CHEID_01095): Glycine cleavage system H protein [K02437]

## Modules complete in this genome
Tetrahydrofolate biosynthesis, GTP => THF (M00126)
C1-unit interconversion, prokaryotes (M00140)
Betaine biosynthesis, choline => betaine (M00555)
Glycine cleavage system (M00621)
